2666100.4 (emmamglass/ProbioticsAndWomensHealth): Fatty acid elongation
Organism: Neisseria brasiliensis
7 reactions and 1 gene.
The model file names no subsystems; reactions are grouped by the subsystem or pathway that their identifiers have in BiGG, VMH, KEGG or MetaCyc, so a group may be only a fragment of its pathway.
Identifiers like dex:HWD60_13890 are KEGG genes, often of other species, which seem to stand in for this genome's matching genes.

reaction | equation | compartment | EC | gene rule | PMID
rxn34729_c: Enoyl-Coa Hydratase (C8:0) | (S)-Hydroxyoctanoyl-CoA <=> H2O + (2E)-Octenoyl-CoA | cytosol | 4.2.1.17, 4.2.1.74 | dex:HWD60_13890 | -
rxn34728_c: Enoyl-Coa Hydratase (C6:0) | (S)-Hydroxyhexanoyl-CoA <=> H2O + (2E)-Hexenoyl-CoA | cytosol | 4.2.1.-, 4.2.1.17, 4.2.1.74 | dex:HWD60_13890 | -
rxn34732_c: Enoyl-Coa Hydratase (C14:0) | (S)-3-Hydroxytetradecanoyl-CoA <=> H2O + (2E)-Tetradecenoyl-CoA | cytosol | 4.2.1.17, 4.2.1.74 | dex:HWD60_13890 | -
rxn34731_c: Enoyl-Coa Hydratase (C12:0) | (S)-3-Hydroxydodecanoyl-CoA <=> H2O + (2E)-Dodecenoyl-CoA | cytosol | 4.2.1.17, 4.2.1.74 | dex:HWD60_13890 | -
rxn34730_c: Enoyl-Coa Hydratase (C10:0) | (S)-Hydroxydecanoyl-CoA <=> H2O + (2E)-Decenoyl-CoA | cytosol | 4.2.1.17, 4.2.1.74 | dex:HWD60_13890 | -
rxn06216_c: (3S)-3-Hydroxyacyl-CoA hydro-lyase | (S)-3-Hydroxyacyl-CoA <=> trans-2-Enoyl-CoA + H2O | cytosol | 4.2.1.-, 4.2.1.134, 4.2.1.17 | dex:HWD60_13890 | -
rxn34733_c: Enoyl-Coa Hydratase (C16:0) | (S)-3-Hydroxyhexadecanoyl-CoA <=> H2O + (2E)-Hexadecenoyl-CoA | cytosol | 4.2.1.17, 4.2.1.74 | dex:HWD60_13890 | -